Threonine and Lysine Metabolism in Rhodomicrobium vannielii ATCC 17100
Subsystem of EMBL GEMs Rhodomicrobium vannielii ATCC 17100, a genome-scale metabolic model of Rhodomicrobium vannielii ATCC 17100. It holds 13 reactions and 16 genes.
The model file names no subsystems; reactions are grouped by the subsystem or pathway that their identifiers have in BiGG, VMH, KEGG or MetaCyc, so a group may be only a fragment of its pathway.

- L-Aspartate + ATP ⇌ 4-Phospho-L-aspartate + ADP in the cytosol. Aspartate kinase (EC 2.7.2.4), encoded by WP_013420319.1.
- L-Aspartate 4-semialdehyde + NADP+ + Phosphate ⇌ 4-Phospho-L-aspartate + H+ + NADPH in the cytosol. Aspartate-semialdehyde dehydrogenase (EC 1.2.1.11), encoded by WP_013421023.1.
- L-Allo-threonine + NADP+ ⇌ L-2-Amino-3-oxobutanoate + H+ + NADPH in the cytosol. L-allo-threonine dehydrogenase (EC 1.1.1.381), encoded by WP_013418738.1.
- L-Homoserine + NADP+ ⇌ L-Aspartate 4-semialdehyde + H+ + NADPH in the cytosol. Homoserine dehydrogenase (NADPH) (EC 1.1.1.3), encoded by WP_013421190.1.
- L-Aspartate 4-semialdehyde + Pyruvate → 2,3-Dihydrodipicolinate + H+ + 2 H2O in the cytosol. Dihydrodipicolinate synthase, encoded by WP_013420235.1.
- 2,3-Dihydrodipicolinate + H+ + NADPH → NADP+ + 2,3,4,5-Tetrahydrodipicolinate in the cytosol. Dihydrodipicolinate reductase (NADPH) (EC 1.3.1.26), encoded by WP_013418355.1.
- H2O + Succinyl-CoA + 2,3,4,5-Tetrahydrodipicolinate → CoA + N-Succinyl-2-L-amino-6-oxoheptanedioate in the cytosol. Tetrahydrodipicolinate succinylase (EC 2.3.1.117), encoded by WP_013420687.1.
- 2-Oxoglutarate + N-Succinyl-LL-2,6-diaminoheptanedioate ⇌ L-Glutamate + N-Succinyl-2-L-amino-6-oxoheptanedioate in the cytosol. Succinyldiaminopimelate transaminase (EC 2.6.1.17), encoded by WP_013419981.1 or WP_081449570.1.
- ATP + L-Homoserine → ADP + H+ + O-Phospho-L-homoserine in the cytosol. Homoserine kinase (EC 2.7.1.39), encoded by WP_013420940.1.
- H2O + O-Phospho-L-homoserine → Phosphate + L-Threonine in the cytosol. Threonine synthase (EC 4.2.3.1), encoded by WP_013419384.1.
- H2O + N-Succinyl-LL-2,6-diaminoheptanedioate → LL-2,6-Diaminoheptanedioate + Succinate in the cytosol. Succinyl-diaminopimelate desuccinylase (EC 3.5.1.18), encoded by WP_013417797.1 or WP_013420690.1.
- LL-2,6-Diaminoheptanedioate ⇌ Meso-2,6-Diaminoheptanedioate in the cytosol. Diaminopimelate epimerase (EC 5.1.1.7), encoded by WP_013419858.1.
- Meso-2,6-Diaminoheptanedioate + H+ → CO2 + L-Lysine in the cytosol. Diaminopimelate decarboxylase (EC 4.1.1.20), encoded by WP_013419905.1 or WP_013420013.1.